CDP-diacylglycerol biosynthesis in Aliidiomarina iranensis

Class: Phospholipid metabolism. Proteins placed by automatic annotation (unreviewed entries).

Sub-pathway: CDP-diacylglycerol from sn-glycerol 3-phosphate
Step 1 of 3: glycerol-3-phosphate 1-O-acyltransferase (EC 2.3.1.15). Genes: plsB (CWE08_01640, A0A432W2E5)
  sn-glycerol 3-phosphate + an acyl-CoA = a 1-acyl-sn-glycero-3-phosphate + CoA [RHEA:15325]
Step 2 of 3: 1-acylglycerol-3-phosphate O-acyltransferase (EC 2.3.1.51). Genes: CWE08_08845 (A0A432VU48)
  a 1-acyl-sn-glycero-3-phosphate + an acyl-CoA = a 1,2-diacyl-sn-glycero-3-phosphate + CoA [RHEA:19709]
Step 3 of 3: phosphatidate cytidylyltransferase (EC 2.7.7.41). Genes: CWE08_05015 (A0A432W0J0)
  a 1,2-diacyl-sn-glycero-3-phosphate + CTP + H(+) = a CDP-1,2-diacyl-sn-glycerol + diphosphate [RHEA:16229]
